L-asparagine biosynthesis in Bucorvus abyssinicus

Class: Amino-acid biosynthesis. Proteins placed by automatic annotation (unreviewed entries).

Sub-pathway: L-asparagine from L-aspartate (L-Gln route)
Step 1 of 1: asparagine synthase (glutamine-hydrolyzing) (EC 6.3.5.4). Genes: Asns (BUCABY_R07433, A0A7K4Z5T3)
  L-aspartate + L-glutamine + ATP + H2O = L-asparagine + L-glutamate + AMP + diphosphate + H(+) [RHEA:12228]
